MapMan bin: Cell wall organisation > cellulose > cellulose synthase complex (CSC) > microtubule-dependent CSC insertion > microtubule-interacting protein (CC)
Species: Davidia involucrata
Database: MapMan bin assignment (PLAZA 5.0)
Identifier: 21.1.1.4.1
Parent bin: Cell wall organisation > cellulose > cellulose synthase complex (CSC) > microtubule-dependent CSC insertion

Genes assigned to this bin (1):
- Dinv35942
